Arginine biosynthesis - Sphingomonas melonis
KEGG pathway smy00220
Organism: Sphingomonas melonis (Prokaryotes > Bacteria > Alphaproteobacteria > Sphingomonas)
Genes are placed on KEGG's reference pathway by orthology. The organism may not use every step.
Class: Metabolism > Amino acid metabolism

Ornithine biosynthesis, glutamate => ornithine (module M00028, complete in this genome)
1. L-Glutamate => N-Acetyl-L-glutamate. Acetyl-CoA + L-Glutamate <=> CoA + N-Acetyl-L-glutamate (R00259, EC 2.3.1.1). Catalysed by glutamate N-acetyltransferase / amino-acid N-acetyltransferase: BJP26_07670.
2. N-Acetyl-L-glutamate => N-Acetyl-L-glutamate 5-phosphate. ATP + N-Acetyl-L-glutamate <=> ADP + N-Acetyl-L-glutamate 5-phosphate (R02649, EC 2.7.2.8). Catalysed by acetylglutamate kinase: BJP26_02495.
3. N-Acetyl-L-glutamate 5-phosphate => N-Acetyl-L-glutamate 5-semialdehyde. N-Acetyl-L-glutamate 5-semialdehyde + Orthophosphate + NADP+ <=> N-Acetyl-L-glutamate 5-phosphate + NADPH + H+ (R03443, EC 1.2.1.38). Catalysed by N-acetyl-gamma-glutamyl-phosphate reductase: BJP26_09380.
4. N-Acetyl-L-glutamate 5-semialdehyde => N-Acetylornithine. N-Acetylornithine + 2-Oxoglutarate <=> N-Acetyl-L-glutamate 5-semialdehyde + L-Glutamate (R02283, EC 2.6.1.11). Catalysed by acetylornithine/N-succinyldiaminopimelate aminotransferase: BJP26_05835.
5. N-Acetylornithine <=> L-Ornithine. N-Acetylornithine + L-Glutamate <=> L-Ornithine + N-Acetyl-L-glutamate (R02282, EC 2.3.1.35). Catalysed by glutamate N-acetyltransferase / amino-acid N-acetyltransferase: BJP26_07670.

Arginine biosynthesis, ornithine => arginine (module M00844, complete in this genome)
1. Carbamoyl phosphate + L-Ornithine => L-Citrulline. Carbamoyl phosphate + L-Ornithine <=> Orthophosphate + L-Citrulline (R01398, EC 2.1.3.3). Catalysed by ornithine carbamoyltransferase: BJP26_05840.
2. L-Citrulline + L-Aspartate => N-(L-Arginino)succinate. ATP + L-Citrulline + L-Aspartate <=> AMP + Diphosphate + N-(L-Arginino)succinate (R01954, EC 6.3.4.5). Catalysed by argininosuccinate synthase: BJP26_00375.
3. N-(L-Arginino)succinate => L-Arginine + Fumarate. N-(L-Arginino)succinate <=> Fumarate + L-Arginine (R01086, EC 4.3.2.1). Catalysed by argininosuccinate lyase: BJP26_01505.

Ornithine-ammonia cycle (module M00978, partly present)
1. Ammonia => L-Glutamine. ATP + L-Glutamate + Ammonia <=> ADP + Orthophosphate + L-Glutamine (R00253, EC 6.3.1.2). Catalysed by glutamine synthetase: BJP26_05990.
2. L-Glutamine => Carbamoyl phosphate. 2 ATP + L-Glutamine + HCO3- + H2O <=> 2 ADP + Orthophosphate + L-Glutamate + Carbamoyl phosphate (R00575, EC 6.3.5.5). Catalysed by carbamoyl-phosphate synthase large subunit: BJP26_16740; carbamoyl-phosphate synthase small subunit: BJP26_16730.
3. Carbamoyl phosphate => L-Citrulline. Reaction R01398 (BJP26_05840), as in step 1 of module M00844.
4. L-Citrulline => N-(L-Arginino)succinate. Reaction R01954 (BJP26_00375), as in step 2 of module M00844.
5. N-(L-Arginino)succinate => L-Arginine. Reaction R01086 (BJP26_01505), as in step 3 of module M00844.
6. L-Arginine => CO2 + Ammonia. Reaction R13308. No gene is listed for this step.

Further reactions
  L-Glutamate <=> Ammonia. L-Glutamate + NAD+ + H2O <=> 2-Oxoglutarate + Ammonia + NADH + H+ (R00243, EC 1.4.1.2). Catalysed by glutamate dehydrogenase: BJP26_06840.
  L-Glutamine => Ammonia. L-Glutamine + H2O <=> L-Glutamate + Ammonia (R00256, EC 3.5.1.2, 6.3.5.5). Catalysed by carbamoyl-phosphate synthase large subunit: BJP26_16740; carbamoyl-phosphate synthase small subunit: BJP26_16730; phosphoribosylformylglycinamidine synthase subunit PurQ / glutaminase: BJP26_11420.
  2-Oxoglutarate => L-Glutamate. L-Aspartate + 2-Oxoglutarate <=> Oxaloacetate + L-Glutamate (R00355, EC 2.6.1.1). Catalysed by aspartate aminotransferase: BJP26_04195.

Modules complete in this genome
  Ornithine biosynthesis, glutamate => ornithine (M00028)
  Arginine biosynthesis, ornithine => arginine (M00844)
